Lysine degradation - Exiguobacterium mexicanum
KEGG pathway emex00310
Organism: Exiguobacterium mexicanum (Prokaryotes > Bacteria > Bacilli > Exiguobacterium)
Genes are placed on KEGG's reference pathway by orthology. The organism may not use every step.
Only part of this genome's gene assignments is listed here.
Class: Metabolism > Amino acid metabolism

Reactions
[Dihydrolipoyllysine-residue succinyltransferase] S-glutaryldihydrolipoyllysine => Glutaryl-CoA. Glutaryl-CoA + Enzyme N6-(dihydrolipoyl)lysine <=> CoA + [Dihydrolipoyllysine-residue succinyltransferase] S-glutaryldihydrolipoyllysine (R02571, EC 2.3.1.61). Catalysed by 2-oxoglutarate dehydrogenase E2 component (dihydrolipoamide succinyltransferase): odhB (ACNOIU_11225).
Enzyme N6-(dihydrolipoyl)lysine => Enzyme N6-(lipoyl)lysine. Enzyme N6-(dihydrolipoyl)lysine + NAD+ <=> Enzyme N6-(lipoyl)lysine + NADH + H+ (R07618, EC 1.8.1.4). Catalysed by dihydrolipoyl dehydrogenase: lpdA (ACNOIU_06215), lpdA (ACNOIU_07525), lpdA (ACNOIU_10060).
4-Trimethylammoniobutanal => 4-Trimethylammoniobutanoate. 4-Trimethylammoniobutanal + NAD+ + H2O <=> 4-Trimethylammoniobutanoate + NADH + H+ (R03283, EC 1.2.1.3). Catalysed by aldehyde dehydrogenase (NAD+): ACNOIU_12350.
